Erythritol degradation in Yoonia sediminilitoris

Class: Carbohydrate metabolism. Proteins placed by automatic annotation (unreviewed entries).

Member: L-erythrulose-1-phosphate isomerase (EC 5.3.1.33). Genes: tpiA (C8N45_101694, A0A2T6KRC4)
  L-erythrulose 1-phosphate = D-erythrulose 4-phosphate [RHEA:49588]
